iYali4 (Yarrowia_lipolytica_W29-GEM): Valine, leucine and isoleucine degradation
Organism: Yarrowia lipolytica CLIB122
6 reactions and 6 genes.

reaction | equation | compartment | EC | gene rule | PMID
y300044: 4-methyl-2-oxopentanoate dehydrogenase | 4-methyl-2-oxopentanoate + coenzyme A + NAD → 3-methylbutanoyl-CoA + carbon dioxide + NADH | mitochondrion | - | YALI0D08690g and YALI0F05038g and YALI0D20768g and YALI0D23815g | -
y300047: 3-methylbutanoyl-CoA dehydrogenase; | 3-methylbutanoyl-CoA + FAD → 3-methylcrotonyl-CoA + FADH2 | mitochondrion | - | YALI0D12573g | -
y300048: 3-methylcrotonyl-CoA carboxylase | 3-methylcrotonyl-CoA + ATP + bicarbonate → 3-methylglutaconyl-CoA + ADP + phosphate | mitochondrion | - | YALI0B14619g | -
y300049: 3-methylglutaconyl-CoA dehydratase | 3-methylglutaconyl-CoA + H2O → 3-hydroxy-3-methylglutaryl-CoA | mitochondrion | - | - | -
y300045: 3-methyl-2-oxopentanoate dehydrogenase | 3-methyl-2-oxobutanoate + coenzyme A + NAD → 2-methylpropanoyl-CoA + carbon dioxide + NADH | mitochondrion | - | YALI0D08690g and YALI0F05038g and YALI0D20768g and YALI0D23815g | -
y300046: (S)3-methyl-2-oxopentanoate dehydrogenase | (S)-3-methyl-2-oxopentanoate + coenzyme A + NAD → (S)-2-methylbutanoyl-CoA + carbon dioxide + NADH | mitochondrion | - | YALI0D08690g and YALI0F05038g and YALI0D20768g and YALI0D23815g | -

Genes: YALI0D08690g, YALI0F05038g, YALI0D20768g, YALI0D23815g, YALI0D12573g, YALI0B14619g